A KEGG organism pathway
Organism: Anolis carolinensis (green anole) (Eukaryotes > Animals > Reptiles > Squamata)
Projected from a reference pathway through KEGG orthologs, so not all of it need apply to this organism.

## Reaction sequence 1
Step 1: GTP => Formamidopyrimidine nucleoside triphosphate. GTP + H2O <=> Formamidopyrimidine nucleoside triphosphate (R00428, EC 3.5.4.16). Catalysed by GTP cyclohydrolase IA: gch1 (100560114).
Step 2: Formamidopyrimidine nucleoside triphosphate => 2,5-Diaminopyrimidine nucleoside triphosphate. Formamidopyrimidine nucleoside triphosphate + H2O <=> 2,5-Diaminopyrimidine nucleoside triphosphate + Formate (R05046, EC 3.5.4.16). Catalysed by GTP cyclohydrolase IA: gch1.
Step 3: 2,5-Diaminopyrimidine nucleoside triphosphate <=> 2,5-Diamino-6-(5'-triphosphoryl-3',4'-trihydroxy-2'-oxopentyl)-amino-4-oxopyrimidine (R05048, EC 3.5.4.16). Catalysed by GTP cyclohydrolase IA: gch1.
Step 4: 2,5-Diamino-6-(5'-triphosphoryl-3',4'-trihydroxy-2'-oxopentyl)-amino-4-oxopyrimidine => 7,8-Dihydroneopterin 3'-triphosphate. 7,8-Dihydroneopterin 3'-triphosphate + H2O <=> 2,5-Diamino-6-(5'-triphosphoryl-3',4'-trihydroxy-2'-oxopentyl)-amino-4-oxopyrimidine (R04639, EC 3.5.4.16). Catalysed by GTP cyclohydrolase IA: gch1.
Step 5: 7,8-Dihydroneopterin 3'-triphosphate => 6-Pyruvoyltetrahydropterin. 7,8-Dihydroneopterin 3'-triphosphate <=> 6-Pyruvoyltetrahydropterin + Triphosphate (R04286, EC 4.2.3.12). Catalysed by 6-pyruvoyltetrahydropterin/6-carboxytetrahydropterin synthase: 100567950, pts (107983749).
Step 6: 6-Pyruvoyltetrahydropterin => Tetrahydrobiopterin. Tetrahydrobiopterin + 2 NADP+ <=> 6-Pyruvoyltetrahydropterin + 2 NADPH + 2 H+ (R08208, EC 1.1.1.153). Catalysed by sepiapterin reductase: spr (100565932).

## Reaction sequence 2 (genes listed for only part of it)
Step 1: GTP => Formamidopyrimidine nucleoside triphosphate. Reaction R00428 (gch1), as in step 1 of reaction sequence 1.
Step 2: Formamidopyrimidine nucleoside triphosphate => 2,5-Diaminopyrimidine nucleoside triphosphate. Reaction R05046 (gch1), as in step 2 of reaction sequence 1.
Step 3: 2,5-Diaminopyrimidine nucleoside triphosphate => 2,5-Diamino-6-(5'-triphosphoryl-3',4'-trihydroxy-2'-oxopentyl)-amino-4-oxopyrimidine. Reaction R05048 (gch1), as in step 3 of reaction sequence 1.
Step 4: 2,5-Diamino-6-(5'-triphosphoryl-3',4'-trihydroxy-2'-oxopentyl)-amino-4-oxopyrimidine => 7,8-Dihydroneopterin 3'-triphosphate. Reaction R04639 (gch1), as in step 4 of reaction sequence 1.
Step 5: 7,8-Dihydroneopterin 3'-triphosphate => Dihydroneopterin phosphate. Reaction R04638. No gene is listed for this step.
Step 6: Dihydroneopterin phosphate => 7,8-Dihydroneopterin. Reaction R04621. No gene is listed for this step.
* Alternative to steps 5-6: 7,8-Dihydroneopterin 3'-triphosphate => 7,8-Dihydroneopterin. 7,8-Dihydroneopterin 3'-triphosphate + 3 H2O <=> 7,8-Dihydroneopterin + 3 Orthophosphate (R04620, EC 3.1.3.1). Catalysed by alkaline phosphatase: alpi (100566185), 100566385, alpl (100566716).
Step 7: 7,8-Dihydroneopterin => 6-(Hydroxymethyl)-7,8-dihydropterin. Reaction R03504. No gene is listed for this step.
Step 8: 6-(Hydroxymethyl)-7,8-dihydropterin => 6-Hydroxymethyl-7,8-dihydropterin diphosphate. Reaction R03503. No gene is listed for this step.
Step 9: From the product of step 7: 6-(Hydroxymethyl)-7,8-dihydropterin => Dihydropteroate. Reaction R03066. No gene is listed for this step.
Step 10: From the product of step 8: 6-Hydroxymethyl-7,8-dihydropterin diphosphate => Dihydropteroate. Reaction R03067. No gene is listed for this step.
Step 11: Dihydropteroate => Dihydrofolate. ATP + Dihydropteroate + L-Glutamate <=> ADP + Orthophosphate + Dihydrofolate (R02237, EC 6.3.2.17). Catalysed by folylpolyglutamate synthase: fpgs (100552760).
Step 12: Dihydrofolate <=> Tetrahydrofolate. Tetrahydrofolate + NAD+ <=> Dihydrofolate + NADH + H+ (R00936, EC 1.5.1.3). Catalysed by dihydrofolate reductase: dhfr (100559043). Alternatively: Tetrahydrofolate + NADP+ <=> Dihydrofolate + NADPH + H+ (R00939, EC 1.5.1.3). Catalysed by dihydrofolate reductase: dhfr.

## Reaction sequence 3 (genes listed for only part of it)
Step 1: GTP => (8S)-3',8-Cyclo-7,8-dihydroguanosine 5'-triphosphate. GTP + S-Adenosyl-L-methionine + Reduced acceptor <=> (8S)-3',8-Cyclo-7,8-dihydroguanosine 5'-triphosphate + 5'-Deoxyadenosine + L-Methionine + Acceptor (R09394, EC 4.1.99.22). Catalysed by GTP 3',8-cyclase / cyclic pyranopterin monophosphate synthase: mocs1 (100565095).
Step 2: (8S)-3',8-Cyclo-7,8-dihydroguanosine 5'-triphosphate => Precursor Z. (8S)-3',8-Cyclo-7,8-dihydroguanosine 5'-triphosphate + H2O <=> Precursor Z + Diphosphate (R11372, EC 4.6.1.17). Catalysed by GTP 3',8-cyclase / cyclic pyranopterin monophosphate synthase: mocs1.
Step 3: Precursor Z => Molybdopterin. Reaction R09395. No gene is listed for this step.
Step 4: Molybdopterin => Adenylated molybdopterin. ATP + Molybdopterin <=> Diphosphate + Adenylated molybdopterin (R09726, EC 2.7.7.75). Catalysed by gephyrin: gphn (100555683).
Step 5: Adenylated molybdopterin => Molybdoenzyme molybdenum cofactor. Adenylated molybdopterin + Molybdate <=> Molybdoenzyme molybdenum cofactor + AMP + H2O (R09735, EC 2.10.1.1). Catalysed by gephyrin: gphn.

## Further reactions
* 7,8-Dihydroneopterin 3'-triphosphate => 6-Carboxy-5,6,7,8-tetrahydropterin. 7,8-Dihydroneopterin 3'-triphosphate + H2O <=> 6-Carboxy-5,6,7,8-tetrahydropterin + Acetaldehyde + Triphosphate (R09959, EC 4.1.2.50). Catalysed by 6-pyruvoyltetrahydropterin/6-carboxytetrahydropterin synthase: 100567950, pts.
* Dihydrofolate <=> Folate. Dihydrofolate + NAD+ <=> Folate + NADH + H+ (R02235, EC 1.5.1.3). Catalysed by dihydrofolate reductase: dhfr.
* Folate => Tetrahydrofolate. Tetrahydrofolate + 2 NAD+ <=> Folate + 2 NADH + 2 H+ (R00937, EC 1.5.1.3). Catalysed by dihydrofolate reductase: dhfr.
* Tetrahydrofolate <=> THF-L-glutamate. ATP + Tetrahydrofolate + L-Glutamate <=> ADP + Orthophosphate + THF-L-glutamate (R00942, EC 6.3.2.17). Catalysed by folylpolyglutamate synthase: fpgs.
* Folate => Tetrahydrofolate. Tetrahydrofolate + 2 NADP+ <=> Folate + 2 NADPH + 2 H+ (R00940, EC 1.5.1.3). Catalysed by dihydrofolate reductase: dhfr.
* Dihydrofolate <=> Folate. Dihydrofolate + NADP+ <=> Folate + NADPH + H+ (R02236, EC 1.5.1.3). Catalysed by dihydrofolate reductase: dhfr.
* 6-Pyruvoyltetrahydropterin => 6-Lactoyl-5,6,7,8-tetrahydropterin. 6-Lactoyl-5,6,7,8-tetrahydropterin + NADP+ <=> 6-Pyruvoyltetrahydropterin + NADPH + H+ (R04285, EC 1.1.1.184, 1.1.1.21). Catalysed by aldehyde reductase: 100564587, 100564788; carbonyl reductase 1: 100567688, 100568150.
* 6-Lactoyl-5,6,7,8-tetrahydropterin => Tetrahydrobiopterin. Tetrahydrobiopterin + NADP+ <=> 6-Lactoyl-5,6,7,8-tetrahydropterin + NADPH + H+ (R01813, EC 1.1.1.153). Catalysed by sepiapterin reductase: spr.
* Tetrahydrobiopterin => 4a-Hydroxytetrahydrobiopterin. L-Phenylalanine + Tetrahydrobiopterin + Oxygen <=> L-Tyrosine + 4a-Hydroxytetrahydrobiopterin (R07211, EC 1.14.16.1). Catalysed by phenylalanine-4-hydroxylase: pah (100562752).
* 4a-Hydroxytetrahydrobiopterin => Dihydrobiopterin. 4a-Hydroxytetrahydrobiopterin <=> Dihydrobiopterin + H2O (R04734, EC 4.2.1.96). Catalysed by 4a-hydroxytetrahydrobiopterin dehydratase: pcbd1 (100562871), pcbd2 (100563090).
* Dihydrobiopterin <=> Tetrahydrobiopterin. Dihydrobiopterin + NADH + H+ <=> Tetrahydrobiopterin + NAD+ (R01793, EC 1.5.1.34). Catalysed by dihydropteridine reductase: qdpr (100554746).
* Tetrahydrobiopterin => 4a-Hydroxytetrahydrobiopterin. L-Tyrosine + Tetrahydrobiopterin + Oxygen <=> 3,4-Dihydroxy-L-phenylalanine + 4a-Hydroxytetrahydrobiopterin (R07212, EC 1.14.16.2). Catalysed by tyrosine 3-monooxygenase: th (100561541), 100562555.
* Tetrahydrobiopterin => 4a-Hydroxytetrahydrobiopterin. L-Tryptophan + Tetrahydrobiopterin + Oxygen <=> 5-Hydroxy-L-tryptophan + 4a-Hydroxytetrahydrobiopterin (R07213, EC 1.14.16.4). Catalysed by tryptophan 5-monooxygenase: tph1 (100562860), tph2 (100564918).
* Dihydrobiopterin <=> Tetrahydrobiopterin. Dihydrobiopterin + NADPH + H+ <=> Tetrahydrobiopterin + NADP+ (R01794, EC 1.5.1.34). Catalysed by dihydropteridine reductase: qdpr.
* 7,8-Dihydrobiopterin => Tetrahydrobiopterin. Tetrahydrobiopterin + NADP+ <=> 7,8-Dihydrobiopterin + NADPH + H+ (R11765, EC 1.5.1.3). Catalysed by dihydrofolate reductase: dhfr.
* Sepiapterin => 7,8-Dihydrobiopterin. 7,8-Dihydrobiopterin + NADP+ <=> Sepiapterin + NADPH + H+ (R02975, EC 1.1.1.153, 1.1.1.184). Catalysed by sepiapterin reductase: spr; carbonyl reductase 1: 100567688, 100568150.
* 6-Pyruvoyltetrahydropterin => 6-(1'-Hydroxy-2'-oxopropyl)-tetrahydropterin. 6-(1'-Hydroxy-2'-oxopropyl)-tetrahydropterin + NADP+ <=> 6-Pyruvoyltetrahydropterin + NADPH + H+ (R11763, EC 1.1.1.153). Catalysed by sepiapterin reductase: spr.
* 6-(1'-Hydroxy-2'-oxopropyl)-tetrahydropterin => Tetrahydrobiopterin. Tetrahydrobiopterin + NADP+ <=> 6-(1'-Hydroxy-2'-oxopropyl)-tetrahydropterin + NADPH + H+ (R11764, EC 1.1.1.21). Catalysed by aldehyde reductase: 100564587, 100564788.
* Molybdoenzyme molybdenum cofactor => Thio-molybdenum cofactor. Molybdoenzyme molybdenum cofactor + L-Cysteine + Reduced acceptor + H+ <=> Thio-molybdenum cofactor + L-Alanine + H2O + Acceptor (R11583, EC 2.8.1.9). Catalysed by molybdenum cofactor sulfurtransferase: mocos (100552531).
* THF-polyglutamate <=> THF-polyglutamate. ATP + THF-polyglutamate(n) + L-Glutamate <=> ADP + Orthophosphate + THF-polyglutamate(n+1) (R04241, EC 6.3.2.17). Catalysed by folylpolyglutamate synthase: fpgs.
* THF-polyglutamate => Tetrahydrofolate. THF-polyglutamate + (n-1) H2O <=> Tetrahydrofolate + (n-1) L-Glutamate (R04242, EC 3.4.19.9). Catalysed by gamma-glutamyl hydrolase: ggh (100563793).

## Compounds on the reference map, across all species
GTP; Tetrahydrofolate; 5-Phospho-alpha-D-ribose 1-diphosphate; 4-Hydroxybenzoate; Chorismate; Glycolaldehyde; Dihydrobiopterin; Tetrahydrobiopterin; Dihydrofolate; Folate; 4-Aminobenzoate; Sepiapterin; Dihydropteroate; 5,6,7,8-Tetrahydromethanopterin; 6-(Hydroxymethyl)-7,8-dihydropterin; 2,5-Diamino-6-(5-phospho-D-ribosylamino)pyrimidin-4(3H)-one; Pyrimidodiazepine; 7,8-Dihydrobiopterin; THF-polyglutamate; 6-Pyruvoyltetrahydropterin; 6-Lactoyl-5,6,7,8-tetrahydropterin; 6-Hydroxymethyl-7,8-dihydropterin diphosphate; 7,8-Dihydroneopterin; 7,8-Dihydroneopterin 3'-triphosphate; Formamidopyrimidine nucleoside triphosphate; 2,5-Diaminopyrimidine nucleoside triphosphate; Molybdopterin; Dihydroneopterin phosphate; Neopterin; 7,8-Dihydromethanopterin; 2,5-Diamino-6-(5'-triphosphoryl-3',4'-trihydroxy-2'-oxopentyl)-amino-4-oxopyrimidine; Biopterin; THF-L-glutamate; 4-Amino-4-deoxychorismate; 4a-Hydroxytetrahydrobiopterin; 7-Cyano-7-carbaguanine; 7-Aminomethyl-7-carbaguanine; Molybdoenzyme molybdenum cofactor; Precursor Z; Tetrahydrosarcinapterin; Adenylated molybdopterin; Guanylyl molybdenum cofactor; 6-Carboxy-5,6,7,8-tetrahydropterin; 7-Carboxy-7-carbaguanine; L-threo-Tetrahydrobiopterin; 4-(beta-D-Ribofuranosyl)aniline 5'-phosphate; N-[(7,8-Dihydropterin-6-yl)methyl]-4-(beta-D-ribofuranosyl)aniline 5'-phosphate; 7,8-Dihydroneopterin 2'-phosphate; 7,8-Dihydroneopterin 2',3'-cyclic phosphate; 5,6,7,8-Tetrahydromonapterin; 7,8-Dihydromonapterin; 7,8-Dihydroxanthopterin; 7,8-Dihydromonapterin 3'-triphosphate; 4-(beta-D-Ribofuranosyl)phenol 5'-phosphate; (8S)-3',8-Cyclo-7,8-dihydroguanosine 5'-triphosphate; Cytidylyl molybdenum cofactor; Thio-molybdenum cofactor; 6-(1'-Hydroxy-2'-oxopropyl)-tetrahydropterin

This pathway is Folate biosynthesis - Anolis carolinensis (green anole).
KEGG pathway acs00790
Class: Metabolism > Metabolism of cofactors and vitamins

## Modules complete in this genome
* Tetrahydrobiopterin biosynthesis, GTP => BH4 (M00842)

## Related pathways
* Purine metabolism; Phenylalanine, tyrosine and tryptophan biosynthesis; One carbon pool by folate
